Predicted complex LMAN1-MMEL1-MMP10-MMP3 and others
Organism: Homo sapiens
Complex Portal accession: CPX-21758

Components:
- MMP3 (Stromelysin-1, UniProt P08254)
- MMP10 (Stromelysin-2, UniProt P09238)
- LMAN1 (Protein ERGIC-53, UniProt P49257)
- MMEL1 (Membrane metallo-endopeptidase-like 1, UniProt Q495T6)
- TIGD7 (Tigger transposable element-derived protein 7, UniProt Q6NT04)

hu.MAP: huMAP3_13129.1
Evidence: machine learning method evidence used in automatic assertion (ECO:0008004)